Synthesis of DNA

Organism: Humulus lupulus
Source: Plant Reactome R-HLH-9675868; GO: DNA replication (GO:0006260)

Inferred computationally, by protein orthology, from the curated rice pathway; names of forms and residue numbers follow that pathway's proteins.

Part of: S phase
Sub-pathways:
- DNA replication Initiation (followed by: DNA strand Elongation)
- DNA strand Elongation (followed by: Maturation)
- Maturation

Participating genes (sub-pathways included) (13): HUMLU_hap_000006F_055.g1.t1, HUMLU_hap_000842F_011.g2.t2, HUMLU_hap_000879F_010.g1.t1, HUMLU_hap_000879F_013.g7.t1, HUMLU_hap_001541F_002.g4.t2, HUMLU_hap_002137F.g1.t1, HUMLU_hap_003799F.g2.t1, HUMLU_hap_003985F_003.g1.t2, HUMLU_hap_004296F_003.g3.t3, HUMLU_hap_004775F.g1.t2, HUMLU_hap_005485F.g2.t1, HUMLU_hap_005485F.g3.t1, HUMLU_hap_006262F.g2.t1